Organism: Oryza sativa Kitaake
Source: MapMan bin assignment (PLAZA 5.0)

Genes assigned to this bin (1):
- OsKitaake02g316800

MapMan bin: RNA processing > RNA modification > tRNA methylation > tRNA guanosine-methyltransferase (TRM10)
Identifier: 16.5.7.11
Parent bin: RNA processing > RNA modification > tRNA methylation
